A KEGG organism pathway
Organism: Petrocella atlantisensis (Prokaryotes > Bacteria > Clostridia > Petrocella)
The steps and any description are KEGG's general ones. This genome's genes are matched to them by orthology.

[Reaction sequence 1 (genes listed for only part of it)]
Step 1: GTP => 2,5-Diamino-6-(5-phospho-D-ribosylamino)pyrimidin-4(3H)-one. GTP + 4 H2O <=> Formate + 2,5-Diamino-6-(5-phospho-D-ribosylamino)pyrimidin-4(3H)-one + 2 Orthophosphate (R00425, EC 3.5.4.25). Catalysed by 3,4-dihydroxy 2-butanone 4-phosphate synthase / GTP cyclohydrolase II: ribBA (PATL70BA_2580).
Step 2: 2,5-Diamino-6-(5-phospho-D-ribosylamino)pyrimidin-4(3H)-one => 5-Amino-6-(5'-phosphoribosylamino)uracil. 2,5-Diamino-6-(5-phospho-D-ribosylamino)pyrimidin-4(3H)-one + H2O <=> 5-Amino-6-(5'-phosphoribosylamino)uracil + Ammonia (R03459, EC 3.5.4.26). Catalysed by diaminohydroxyphosphoribosylaminopyrimidine deaminase / 5-amino-6-(5-phosphoribosylamino)uracil reductase: ribD (PATL70BA_2578).
Step 3: 5-Amino-6-(5'-phosphoribosylamino)uracil => 5-Amino-6-(5'-phospho-D-ribitylamino)uracil. 5-Amino-6-(5'-phospho-D-ribitylamino)uracil + NADP+ <=> 5-Amino-6-(5'-phosphoribosylamino)uracil + NADPH + H+ (R03458, EC 1.1.1.193). Catalysed by diaminohydroxyphosphoribosylaminopyrimidine deaminase / 5-amino-6-(5-phosphoribosylamino)uracil reductase: ribD.
Step 4: 5-Amino-6-(5'-phospho-D-ribitylamino)uracil => 5-Amino-6-(1-D-ribitylamino)uracil. Reaction R07280. No gene is listed for this step.
Step 5: New starting compound: D-Ribulose 5-phosphate => L-3,4-Dihydroxybutan-2-one 4-phosphate. D-Ribulose 5-phosphate <=> L-3,4-Dihydroxybutan-2-one 4-phosphate + Formate (R07281, EC 4.1.99.12). Catalysed by 3,4-dihydroxy 2-butanone 4-phosphate synthase / GTP cyclohydrolase II: ribBA.
Step 6: 5-Amino-6-(1-D-ribitylamino)uracil + L-3,4-Dihydroxybutan-2-one 4-phosphate => 6,7-Dimethyl-8-(D-ribityl)lumazine. 5-Amino-6-(1-D-ribitylamino)uracil + L-3,4-Dihydroxybutan-2-one 4-phosphate <=> 6,7-Dimethyl-8-(D-ribityl)lumazine + 2 H2O + Orthophosphate (R04457, EC 2.5.1.78). Catalysed by 6,7-dimethyl-8-ribityllumazine synthase: ribH (PATL70BA_2581).
Step 7: 6,7-Dimethyl-8-(D-ribityl)lumazine => Riboflavin. 2 6,7-Dimethyl-8-(D-ribityl)lumazine <=> Riboflavin + 5-Amino-6-(1-D-ribitylamino)uracil (R00066, EC 2.5.1.9). Catalysed by riboflavin synthase: ribE (PATL70BA_2579).
Step 8: Riboflavin => FMN. ATP + Riboflavin <=> ADP + FMN (R00549, EC 2.7.1.26). Catalysed by riboflavin kinase / FMN adenylyltransferase: PATL70BA_0085.
Step 9: FMN => FAD. ATP + FMN <=> Diphosphate + FAD (R00161, EC 2.7.7.2). Catalysed by riboflavin kinase / FMN adenylyltransferase: PATL70BA_0085.

[Further reactions]
Dimethylallyl diphosphate => Dimethylallyl phosphate. Dimethylallyl diphosphate + H2O <=> Dimethylallyl phosphate + Orthophosphate (R12896, EC 3.6.1.-). Catalysed by ADP-ribose diphosphatase: act (PATL70BA_0400).
Prenol => Dimethylallyl phosphate. Prenol + ATP <=> Dimethylallyl phosphate + ADP (R12897, EC 2.7.1.-). Catalysed by hydroxyethylthiazole kinase: thiE (PATL70BA_2869).

Name of this pathway: Riboflavin metabolism - Petrocella atlantisensis
KEGG pathway cbar00740
Class: Metabolism > Metabolism of cofactors and vitamins
